Central Metabolism in Tetragenococcus halophilus NBRC 12172
Subsystem of EMBL GEMs Tetragenococcus halophilus NBRC 12172, a genome-scale metabolic model of Tetragenococcus halophilus NBRC 12172. It holds 3 reactions and 3 genes.
The model file names no subsystems; reactions are grouped by the subsystem or pathway that their identifiers have in BiGG, VMH, KEGG or MetaCyc, so a group may be only a fragment of its pathway.

1. Isobutyryl-CoA mutase, EC 5.4.99.13
   Butanoyl-CoA <-> Isobutyryl-CoA  (cytosol)

2. Inositol 2-dehydrogenase, EC 1.1.1.18
   Myo-Inositol + Nicotinamide adenine dinucleotide -> H+ + Nicotinamide adenine dinucleotide - reduced + 2-Inosose  (cytosol)
   Genes: WP_014124525.1 or WP_014124546.1

3. Pyruvate,phosphate dikinase., EC 2.7.9.1
   ATP + Phosphate + Pyruvate -> AMP + H+ + Phosphoenolpyruvate + Diphosphate  (cytosol)
   Genes: ppdK [WP_014125777_1]

Genes: WP_014124525.1, WP_014124546.1, ppdK